EMBL GEMs Weissella jogaejeotgali FOL01: genome-scale metabolic model of Weissella jogaejeotgali FOL01
Built automatically with CarveMe from the RefSeq genome (Machado et al. 2018, PMID 30192979).

The model has 1038 reactions, 778 metabolites and 428 genes. Metabolites by compartment: cytosol 560, extracellular space 131, periplasm 87.
The model file names no subsystems; reactions are grouped by the subsystem or pathway that their identifiers have in BiGG, VMH, KEGG or MetaCyc, so a group may be only a fragment of its pathway.

Subsystems (reactions, genes):
- Exchange and demand reactions: 130, 0
- Cell Envelope Biosynthesis: 88, 29
- Transport: 78, 71
- Nucleotide Salvage Pathway: 67, 31
- Transport, Inner Membrane: 64, 24
- Alternate Carbon Metabolism: 59, 46
- Cofactor and Prosthetic Group Biosynthesis: 52, 42
- Membrane Lipid Metabolism: 41, 6
- Glycerophospholipid metabolism: 37, 8
- Transport, extracellular: 37, 19
- Transport, Outer Membrane Porin: 30, 1
- Purine and Pyrimidine Biosynthesis: 23, 21
- Methionine Metabolism: 20, 9
- Glycolysis / Gluconeogenesis: 19, 21
- Inorganic Ion Transport and Metabolism: 18, 9
- Tyrosine, Tryptophan, and Phenylalanine Metabolism: 16, 12
- Reactions with no subsystem: 15, 9
- Arginine and proline metabolism: 13, 9
- Threonine and Lysine Metabolism: 13, 11
- Pyruvate metabolism: 11, 8
- Amino acids and related molecules: 11, 7
- Oxidative Phosphorylation: 11, 10
- Valine, leucine, and isoleucine metabolism: 9, 2
- Pentose phosphate pathway: 9, 11
- Nucleotides and nucleic acids: 8, 6
- Cysteine Metabolism: 8, 6
- Carbohydrates and related molecules: 8, 8
- Folate Metabolism: 7, 4
- PHAs Metabolism: 6, 0
- Butanoate metabolism: 6, 3
- Sterol Biosynthesis: 6, 3
- Alanine and Aspartate Metabolism: 5, 5
- Vitamins and Cofactor Biosynthesis: 5, 2
- Aromatic Compounds Degradation, Toluene Pathway: 4, 2
- Methylglyoxal Metabolism: 4, 5
- Galactose metabolism: 4, 2
- Lipopolysaccharide Biosynthesis / Recycling: 4, 0
- Nucleotide Metabolism: 3, 3
- Purine metabolism: 3, 1
- Pyrimidine metabolism: 3, 2
- Fatty Acid Metabolism: 3, 0
- Folate biosynthesis: 3, 0
- Glycine and Serine Metabolism: 3, 1
- Glycine, serine, alanine, and threonine metabolism: 3, 2
- Citric Acid Cycle: 3, 3
- 1 2 Propanediol Catabolism: 2, 0
- Lipids: 2, 0
- Nucleotides: 2, 1
- Glycerolipid metabolism: 2, 2
- Histidine metabolism: 2, 3
- ATP-driven transport: 2, 4
- Alternate Carbon and Nitrogen source, Amines and Polyamines Metabolism: 2, 1
- Transport, Outer Membrane: 2, 1
- Membrane bioenergetics: 2, 3
- Secondary transporters: 2, 1
- Lysine metabolism: 2, 0
- Polyprenyl Metabolism: 2, 1
- Fructose and mannose metabolism: 2, 1
- Glutamate metabolism: 2, 2
- Glyoxylate and dicarboxylate metabolism: 2, 1
- Starch and sucrose metabolism: 2, 2
- Mannitol Metabolism: 2, 1
- Biomass and maintenance functions: 2, 3
- TCA cycle: 2, 3
- Gluconeogenesis: 2, 1
- Anaplerotic Reactions: 2, 2
- Pentose and glucuronate interconversions: 2, 0
- Ubiquinone and other terpenoid-quinone biosynthesis: 1, 1
- Carbohydrate Metabolism: 1, 1
- Pyruvate Met: 1, 1
- Purine metabolism (De novo): 1, 2
- Murein Recycling: 1, 1
- Phenylalanine, tyrosine and tryptophan biosynthesis: 1, 0
- Other Amino Acid Metabolism: 1, 1
- Glycine, serine and threonine metabolism: 1, 0
- One carbon pool by folate: 1, 0
- Glyoxylate Metabolism: 1, 0
- Calvin cycle/Pentose phosphate pathway: 1, 0
- Glutathione metabolism: 1, 1
- Inositol phosphate metabolism: 1, 0
- Nicotinate and nicotinamide metabolism: 1, 1
- NAD Metabolism: 1, 1
- Nitrogen metabolism: 1, 0
- ORN transport: 1, 3
- Amino Acid Metabolism: 1, 1
- Respiration: 1, 1
- Vitamin B6 metabolism: 1, 1
- Raffinose Metabolism: 1, 1
- Lipopolysaccharide biosynthesis: 1, 1
- Thiamine metabolism: 1, 1
- Tryptophan metabolism: 1, 1

Biomass reaction Biomass reaction: 0.000215957 10-Formyltetrahydrofolate + 0.497466 L-Alanine + 0.000215957 S-Adenosyl-L-methionine + 0.286451 L-Arginine + 0.233442 L-Asparagine + 0.233442 L-Aspartate + 52.4155 ATP + 0.00504062 Calcium + 0.00504062 Chloride + 0.000557809 Coenzyme A + 9.68419e-05 Co2+ + 0.129292 CTP + 0.000686609 Cu2+ + 0.0886878 L-Cysteine + 0.0253397 DATP + 0.0261638 DCTP + 0.0261638 DGTP + 0.0253397 DTTP + 0.000215957 Flavin adenine dinucleotide oxidized + 0.00650293 Fe2+ + 0.00756142 Fe3+ + 0.254849 L-Glutamine + 0.254849 L-Glutamate + 0.59329 Glycine + 0.208303 GTP + 47.0666 H2O + 0.0917461 L-Histidine + 0.281354 L-Isoleucine + 0.189029 Potassium + 0.436303 L-Leucine + 0.332324 L-Lysine + 0.148832 L-Methionine + 0.00840103 Magnesium + 0.000215957 5,10-Methylenetetrahydrofolate + 0.000669178 Mn2+ + 9.68419e-05 Menaquinol 8 + 0.00177318 Nicotinamide adenine dinucleotide + 0.000432883 Nicotinamide adenine dinucleotide phosphate + 0.179414 L-Phenylalanine + 0.214074 L-Proline + 0.000215957 Pyridoxal 5'-phosphate + 0.000215957 Riboflavin + 0.208977 L-Serine + 0.004201 Sulfate + 0.000215957 5,6,7,8-Tetrahydrofolate + 0.000215957 Thiamine diphosphate + 0.245675 L-Threonine + 0.0550478 L-Tryptophan + 0.133541 L-Tyrosine + 0.0968419 Undecaprenyl-diphospho-N-acetylmuramoyl-(N-acetylglucosamine)-L-ala-D-glu-meso-2,6-diaminopimeloyl-D-ala-D-ala + 0.139553 UTP + 0.409798 L-Valine + 0.000330231 Zinc => 52.2462 ADP + 52.2462 H+ + 52.242 Phosphate + 0.749462 Diphosphate